Organism: Rattus norvegicus (translated from human by orthology)
Evidence: text mining, prediction, high-throughput screens or automatic expansion of pathway diagrams; not curated as such by hand

Text-mined or predicted regulation:
1. Epas1 induces transcription of [this gene product] [ExTRI; PMID 22403787, 24898587]
2. Pdx1 (Pancreas/duodenum homeobox protein 1) induces transcription of [this gene product] [ExTRI, GEREDB; PMID 15047618, 15528203]
3. Isl1 (Insulin gene enhancer protein ISL-1) induces transcription of [this gene product] [ExTRI, GEREDB; PMID 15528203]
4. Zglp1 induces transcription of [this gene product] [ExTRI; PMID 11145575]
5. Transcription factors without a cited paper, each regulates transcription of [this gene product]: A0A8I5ZMQ8, Foxa1, Tp53 [PAZAR, DoRothEA confidence D]; Egr1 [HOCOMOCO, PAZAR, DoRothEA confidence C]

Target: Kcnj11
Identifier: P70673
Protein name: ATP-sensitive inward rectifier potassium channel 11